Thiamine diphosphate biosynthesis in Bradyrhizobium betae

Class: Cofactor biosynthesis. Proteins placed by automatic annotation (unreviewed entries).

Sub-pathway: thiamine phosphate from 4-amino-2-methyl-5-diphosphomethylpyrimidine and 4-methyl-5-(2-phosphoethyl)-thiazole
Step 1 of 1: thiamine phosphate synthase (EC 2.5.1.3). Genes: B5V03_31255 (A0A4Q1UQ20)
  2-[(2R,5Z)-2-carboxy-4-methylthiazol-5(2H)-ylidene]ethyl phosphate + 4-amino-2-methyl-5-(diphosphooxymethyl)pyrimidine + 2 H(+) = thiamine phosphate + CO2 + diphosphate [RHEA:47844]
  2-(2-carboxy-4-methylthiazol-5-yl)ethyl phosphate + 4-amino-2-methyl-5-(diphosphooxymethyl)pyrimidine + 2 H(+) = thiamine phosphate + CO2 + diphosphate [RHEA:47848]
  4-methyl-5-(2-phosphooxyethyl)-thiazole + 4-amino-2-methyl-5-(diphosphooxymethyl)pyrimidine + H(+) = thiamine phosphate + diphosphate [RHEA:22328]

Sub-pathway: thiamine diphosphate from thiamine phosphate
Step 1 of 1: thiamine-phosphate kinase (EC 2.7.4.16). Genes: thiL (B5V03_20090, A0A4Q1V0S9)
  thiamine phosphate + ATP = thiamine diphosphate + ADP [RHEA:15913]

Not placed at a step:
Member: phosphomethylpyrimidine synthase (EC 4.1.99.17). Genes: thiC (B5V03_31260, A0A4Q1UP70)
  5-amino-1-(5-phospho-beta-D-ribosyl)imidazole + S-adenosyl-L-methionine = 4-amino-2-methyl-5-(phosphooxymethyl)pyrimidine + CO + 5'-deoxyadenosine + formate + L-methionine + 3 H(+) [RHEA:24840]
Member: thiazole synthase (EC 2.8.1.10). Genes: thiG (B5V03_31250, A0A4Q1UP04)
  [ThiS sulfur-carrier protein]-C-terminal-Gly-aminoethanethioate + 2-iminoacetate + 1-deoxy-D-xylulose 5-phosphate = [ThiS sulfur-carrier protein]-C-terminal Gly-Gly + 2-[(2R,5Z)-2-carboxy-4-methylthiazol-5(2H)-ylidene]ethyl phosphate + 2 H2O + H(+) [RHEA:26297]
Member: aminopyrimidine aminohydrolase (EC 3.5.99.2). Genes: B5V03_03015 (A0A4V1P872)
  4-amino-5-aminomethyl-2-methylpyrimidine + H2O = 4-amino-5-hydroxymethyl-2-methylpyrimidine + NH4(+) [RHEA:31799]
  thiamine + H2O = 5-(2-hydroxyethyl)-4-methylthiazole + 4-amino-5-hydroxymethyl-2-methylpyrimidine + H(+) [RHEA:17509]
Other members. Genes: B5V03_16770 (A0A4Q1V898)
